Pathway: Inositol phosphate metabolism - Noviherbaspirillum sp. UKPF54
KEGG pathway nok00562
Organism: Noviherbaspirillum sp. UKPF54 (Prokaryotes > Bacteria > Betaproteobacteria > Noviherbaspirillum)
The steps and any description are KEGG's general ones. This genome's genes are matched to them by orthology.
Class: Metabolism > Carbohydrate metabolism

Reactions
  1D-myo-Inositol 3-phosphate => myo-Inositol. 1D-myo-Inositol 3-phosphate + H2O <=> myo-Inositol + Orthophosphate (R01187, EC 3.1.3.25). Catalysed by myo-inositol-1(or 4)-monophosphatase: FAY22_05230.
  Inositol 1-phosphate => myo-Inositol. Inositol 1-phosphate + H2O <=> myo-Inositol + Orthophosphate (R01185, EC 3.1.3.25). Catalysed by myo-inositol-1(or 4)-monophosphatase: FAY22_05230.
  3-Oxopropanoate => Acetyl-CoA. 3-Oxopropanoate + CoA + NAD+ <=> Acetyl-CoA + CO2 + NADH + H+ (R00705, EC 1.2.1.18, 1.2.1.27). Catalysed by malonate-semialdehyde dehydrogenase (acetylating) / methylmalonate-semialdehyde dehydrogenase: FAY22_18745.
  3-Oxopropanoate => Acetyl-CoA. 3-Oxopropanoate + CoA + NADP+ <=> Acetyl-CoA + CO2 + NADPH + H+ (R00706, EC 1.2.1.18). Catalysed by malonate-semialdehyde dehydrogenase (acetylating) / methylmalonate-semialdehyde dehydrogenase: FAY22_18745.
  Glycerone phosphate => D-Glyceraldehyde 3-phosphate. D-Glyceraldehyde 3-phosphate <=> Glycerone phosphate (R01015, EC 5.3.1.1). Catalysed by triosephosphate isomerase (TIM): FAY22_10015.
  myo-Inositol 4-phosphate => myo-Inositol. myo-Inositol 4-phosphate + H2O <=> myo-Inositol + Orthophosphate (R01186, EC 3.1.3.25). Catalysed by myo-inositol-1(or 4)-monophosphatase: FAY22_05230.
